# Predicted complex ACSS2-ASPSCR1-GMIP-GPSM1 and others
Organism: Homo sapiens
Complex Portal accession: CPX-12108

Components:
1. SH2B2 (SH2B adapter protein 2, UniProt O14492)
2. IRF6 (Interferon regulatory factor 6, UniProt O14896)
3. INSC (Protein inscuteable homolog, UniProt Q1MX18)
4. KCTD1 (BTB/POZ domain-containing protein KCTD1, UniProt Q719H9)
5. SRGAP1 (SLIT-ROBO Rho GTPase-activating protein 1, UniProt Q7Z6B7)
6. GPSM1 (G protein-signaling modulator 1, UniProt Q86YR5)
7. MTURN (Maturin, UniProt Q8N3F0)
8. RBM15B (Putative RNA-binding protein 15B, UniProt Q8NDT2)
9. SHKBP1 (SH3KBP1-binding protein 1, UniProt Q8TBC3)
10. ASPSCR1 (Tether containing UBX domain for GLUT4, UniProt Q9BZE9)
11. ACSS2 (Acetyl-coenzyme A synthetase, cytoplasmic, UniProt Q9NR19)
12. GMIP (GEM-interacting protein, UniProt Q9P107)
13. ZHX1 (Zinc fingers and homeoboxes protein 1, UniProt Q9UKY1)
14. KCTD3 (BTB/POZ domain-containing protein KCTD3, UniProt Q9Y597)
15. ZHX2 (Zinc fingers and homeoboxes protein 2, UniProt Q9Y6X8)

hu.MAP: huMAP3_13524.1
Evidence: machine learning method evidence used in automatic assertion (ECO:0008004)